Oxidative phosphorylation in Fusarium pseudograminearum CS3096

Class: Energy metabolism. Proteins placed by automatic annotation (unreviewed entries).

Other members. Genes: FPSE_10202 (K3UDF6), FPSE_11505 (K3V5K4), FPSE_04156 (K3W1C4)
